Glutamate metabolism in Pseudoxanthomonas suwonensis J1
Subsystem of EMBL GEMs Pseudoxanthomonas suwonensis J1, a genome-scale metabolic model of Pseudoxanthomonas suwonensis J1. It holds 4 reactions and 6 genes.
The model file names no subsystems; reactions are grouped by the subsystem or pathway that their identifiers have in BiGG, VMH, KEGG or MetaCyc, so a group may be only a fragment of its pathway.

1. Glutamine synthetase, EC 6.3.1.2
   ATP + L-Glutamate + Ammonium => ADP + L-Glutamine + H+ + Phosphate  (cytosol)
   Genes: WP_052630059.1 or WP_052631549.1

2. Glutamate synthase (NADPH), EC 1.4.1.13
   2-Oxoglutarate + L-Glutamine + H+ + NADPH => 2 L-Glutamate + NADP+  (cytosol)
   Genes: WP_052631740.1 and WP_052633998.1

3. Glutamate Decarboxylase, EC 4.1.1.15
   L-Glutamate + H+ => 4-Aminobutanoate + CO2  (cytosol)
   Genes: WP_052631485.1

4. Glutamate dehydrogenase  NAD, EC 1.4.1.4
   L-Glutamate + H2O + NAD+ => 2-Oxoglutarate + H+ + NADH + Ammonium  (cytosol)
   Genes: WP_052629416.1

Genes: WP_052630059.1, WP_052631549.1, WP_052631485.1, WP_052629416.1, WP_052631740.1, WP_052633998.1